Organism: Salix purpurea
Source: PlantRegMap
Method: promoter motif matches that lie in conserved elements or pass the FunTFBS conservation filter

Targets with a functional binding site (FunTFBS) (15):
SapurV1A.0029s0740, SapurV1A.0066s0300, SapurV1A.0128s0420, SapurV1A.0212s0200, SapurV1A.0218s0030, SapurV1A.0279s0380, SapurV1A.0531s0210, SapurV1A.0581s0020, SapurV1A.0636s0190, SapurV1A.0894s0120, SapurV1A.1153s0050, SapurV1A.1370s0010, SapurV1A.1515s0020, SapurV1A.2050s0030, SapurV1A.3205s0010

Targets with a motif in a conserved element (80):
SapurV1A.0013s0470, SapurV1A.0015s0080, SapurV1A.0032s0530, SapurV1A.0041s0420, SapurV1A.0041s0670, SapurV1A.0042s0390, SapurV1A.0045s0030, SapurV1A.0054s0210, SapurV1A.0063s0140, SapurV1A.0065s0270, SapurV1A.0065s0280, SapurV1A.0070s0060, SapurV1A.0077s0540, SapurV1A.0080s0060, SapurV1A.0080s0460, SapurV1A.0089s0300, SapurV1A.0095s0250, SapurV1A.0095s0260, SapurV1A.0095s0590, SapurV1A.0096s0440, SapurV1A.0099s0140, SapurV1A.0111s0370, SapurV1A.0114s0420, SapurV1A.0123s0370, SapurV1A.0125s0350,
SapurV1A.0134s0130, SapurV1A.0134s0400, SapurV1A.0141s0020, SapurV1A.0144s0060, SapurV1A.0146s0090, SapurV1A.0155s0040, SapurV1A.0168s0500, SapurV1A.0173s0080, SapurV1A.0195s0010, SapurV1A.0196s0150, SapurV1A.0199s0330, SapurV1A.0210s0110, SapurV1A.0210s0160, SapurV1A.0212s0030, SapurV1A.0214s0250, SapurV1A.0220s0300, SapurV1A.0226s0110, SapurV1A.0226s0170, SapurV1A.0237s0130, SapurV1A.0279s0250, SapurV1A.0281s0310, SapurV1A.0285s0040, SapurV1A.0294s0080, SapurV1A.0305s0060, SapurV1A.0309s0240,
SapurV1A.0317s0360, SapurV1A.0351s0180, SapurV1A.0376s0080, SapurV1A.0385s0120, SapurV1A.0396s0210, SapurV1A.0405s0010, SapurV1A.0473s0200, SapurV1A.0476s0070, SapurV1A.0507s0120, SapurV1A.0543s0030, SapurV1A.0570s0110, SapurV1A.0633s0270, SapurV1A.0634s0090, SapurV1A.0696s0060, SapurV1A.0766s0150, SapurV1A.0854s0060, SapurV1A.0896s0080, SapurV1A.0899s0020, SapurV1A.0956s0090, SapurV1A.0985s0110, SapurV1A.1029s0060, SapurV1A.1310s0060, SapurV1A.1515s0030, SapurV1A.1529s0010, SapurV1A.1739s0060,
SapurV1A.2082s0030, SapurV1A.2879s0010, SapurV1A.3084s0010, SapurV1A.3295s0010, SapurV1A.3395s0010

Regulon: SapurV1A.1070s0140 targets
